Organism: Buttiauxella warmboldiae. Proteins placed by automatic annotation (unreviewed entries).

Sub-pathway: 2-hydroxy-3-oxobutyl phosphate from D-ribulose 5-phosphate
Step 1 of 1: 3,4-dihydroxy-2-butanone-4-phosphate synthase (EC 4.1.99.12). Genes: ribB (EHN07_01350, A0A3N5DTK3)
  D-ribulose 5-phosphate = (2S)-2-hydroxy-3-oxobutyl phosphate + formate + H(+) [RHEA:18457]

Sub-pathway: 5-amino-6-(D-ribitylamino)uracil from GTP
Step 1 of 4: GTP cyclohydrolase II (EC 3.5.4.25). Genes: ribA (EHN07_14170, A0A3N5DSS8)
  GTP + 4 H2O = 2,5-diamino-6-hydroxy-4-(5-phosphoribosylamino)-pyrimidine + formate + 2 phosphate + 3 H(+) [RHEA:23704]
Step 2 of 4: diaminohydroxyphosphoribosylaminopyrimidine deaminase (EC 3.5.4.26); 5-amino-6-(5-phosphoribosylamino)uracil reductase (EC 1.1.1.193). Genes: ribD (EHN07_16695, A0A3N5E1Q3)
  2,5-diamino-6-hydroxy-4-(5-phosphoribosylamino)-pyrimidine + H2O + H(+) = 5-amino-6-(5-phospho-D-ribosylamino)uracil + NH4(+) [RHEA:21868]
  5-amino-6-(5-phospho-D-ribitylamino)uracil + NADP(+) = 5-amino-6-(5-phospho-D-ribosylamino)uracil + NADPH + H(+) [RHEA:17845]

Sub-pathway: riboflavin from 2-hydroxy-3-oxobutyl phosphate and 5-amino-6-(D-ribitylamino)uracil
Step 1 of 2: 6,7-dimethyl-8-ribityllumazine synthase (EC 2.5.1.78). Genes: ribH (EHN07_16690, A0A3N5D7P4)
  (2S)-2-hydroxy-3-oxobutyl phosphate + 5-amino-6-(D-ribitylamino)uracil = 6,7-dimethyl-8-(1-D-ribityl)lumazine + phosphate + 2 H2O + H(+) [RHEA:26152]
Step 2 of 2: riboflavin synthase (EC 2.5.1.9). Genes: EHN07_09775 (A0A3N5EBN6)
  2 6,7-dimethyl-8-(1-D-ribityl)lumazine + H(+) = 5-amino-6-(D-ribitylamino)uracil + riboflavin [RHEA:20772]

Pathway: riboflavin biosynthesis (cofactor biosynthesis) in Buttiauxella warmboldiae.
